DNA replication in Leuconostoc fallax

Class: Genetic information processing. Proteins placed by automatic annotation (unreviewed entries).

Member: ribonucleoside-diphosphate reductase (EC 1.17.4.1). Genes: C5L23_000964 (A0A4R5NAI1), C5L23_001011 (A0A4R5NAM0), C5L23_000966 (A0A4R5NAM7), C5L23_001013 (A0A4R5NBS2)
  a 2'-deoxyribonucleoside 5'-diphosphate + [thioredoxin]-disulfide + H2O = a ribonucleoside 5'-diphosphate + [thioredoxin]-dithiol [RHEA:23252]
